Organism: Cucurbita maxima. Proteins placed by automatic annotation (unreviewed entries).

Other members. Genes: LOC111476086 (A0A6J1IK66), LOC111481216 (A0A6J1IZ53), LOC111489046 (A0A6J1JR17), LOC111488834 (A0A6J1JXT8), LOC111489212 (A0A6J1K162), LOC111497562 (A0A6J1KTR9)

Pathway: flavonoid biosynthesis (secondary metabolite biosynthesis) in Cucurbita maxima.
